Vitamins and Cofactor Biosynthesis in Desulfosporosinus acididurans M1
Subsystem of EMBL GEMs Desulfosporosinus acididurans M1, a genome-scale metabolic model of Desulfosporosinus acididurans M1. It holds 8 reactions and 7 genes.
The model file names no subsystems; reactions are grouped by the subsystem or pathway that their identifiers have in BiGG, VMH, KEGG or MetaCyc, so a group may be only a fragment of its pathway.

1. Acyl Carrier Protein Synthase, EC 3.6.1.-
   CoA + H2O -> 2 H+ + Pantetheine 4'-phosphate + Adenosine 3',5'-bisphosphate  (cytosol)
   Genes: WP_047810403.1

2. Futalosine synthase
   Chorismate + H+ + IMP + Phosphoenolpyruvate -> CO2 + 2 Phosphate + Pyruvate + Futalosine  (cytosol)
   Genes: WP_047808276.1

3. Futalosine hydrolase, EC 3.2.2.26
   H2O + Futalosine -> Hypoxanthine + De-hypoxanthine futalosine  (cytosol)

4. Dehypoxanthinylfutalosine cyclase
   2 S-Adenosyl-L-methionine + 2 Flavodoxin reduced + De-hypoxanthine futalosine -> 2 5'-Deoxyadenosine + 2 Flavodoxin semi oxidized + 2 L-Methionine + Cyclic de-hypoxanthine futalosine  (cytosol)
   Genes: WP_047809368.1 or WP_047809369.1

5. 1,4-dihydroxy-6-naphthoate synthase
   Cyclic de-hypoxanthine futalosine -> 1,4-Dihydroxy-2-naphthoate + D-Glyceraldehyde  (cytosol)

6. 2C-methyl-D-erythritol 2,4 cyclodiphosphate dehydratase
   2-C-methyl-D-erythritol 2,4-cyclodiphosphate + H+ + Ferredoxin (reduced form 4:2) -> 1-hydroxy-2-methyl-2-(E)-butenyl 4-diphosphate + H2O + Ferredoxin (oxidized form 4:2)  (cytosol)
   Genes: WP_047811205.1

7. 5,10-methylenetetrahydrofolate reductase (FADH2), EC 1.7.99.5
   FADH2 + H+ + 5,10-Methylenetetrahydrofolate -> 5-Methyltetrahydrofolate + FAD  (cytosol)
   Genes: WP_047810559.1

8. Phosphopantothenate-cysteine ligase, EC 6.3.2.5
   D-4'-Phosphopantothenate + CTP + L-Cysteine -> N-((R)-4-Phosphopantothenoyl)-L-cysteine + CDP + H+ + Phosphate  (cytosol)
   Genes: WP_047811089.1